Pinobanksin biosynthesis

Organism: Helianthus annuus
Source: Plant Reactome R-HAN-1119513; GO: flavonoid biosynthetic process (GO:0009813)

Inferred computationally, by protein orthology, from the curated rice pathway; names of forms and residue numbers follow that pathway's proteins.

Part of: Secondary metabolism

Steps:

(1) malonyl-CoA+(E)-cinnamoyl-CoA->pinocembrin chalcone+coenzyme A+CO2
Reaction: 3 Mal-CoA + (E)-cinnamoyl-CoA -> pinocembrin chalcone + 3 CO2 + 4 CoA-SH
Location: cytosol
Enzyme or catalyst: Homologues of chalcone synthase (LOC_OS11G32650.1), acyltransferase activity (EC 2.3)
Where:
  Mal-CoA = malonyl-CoA(5-)
  CoA-SH = coenzyme A(4-)
  Homologues of chalcone synthase (LOC_OS11G32650.1) = any of LOC110908960, LOC110895361, LOC110908971, LOC110936358

Members (4): LOC110895361, LOC110908960, LOC110908971, LOC110936358